Hypericibacter-adhaerens (paromita98/RECONSTRUCTION-OF-GENOME-SCALE-METABOLIC-MODEL): PWY1
Organism: Hypericibacter adhaerens
4 reactions and 6 genes.

1. Ferrocytochrome-c:oxygen oxidoreductase (rxn00058_c0), EC 1.9.3.1
   4 H+ + O2 + 4 Cytochrome c2+ → 2 H2O + 4 Cytochrome c3+  (cytosol)
   Genes: (NZ_CP042582_1_751899_753356 or NZ_CP042582_1_861185_862786) and (NZ_CP042582_1_753386_754063 or NZ_CP042582_1_860386_861090) and NZ_CP042582_1_864673_865464

2. Ferrocytochrome c2:oxygen oxidoreductase (rxn05771_c0), EC 1.9.3.1
   8 H+ [cytosol] + O2 [cytosol] + 4 Ferrocytochrome c2 [cytosol] → 2 H2O [cytosol] + 4 H+ [extracellular space] + 4 Ferricytochrome c2 [cytosol]
   Genes: (NZ_CP042582_1_751899_753356 or NZ_CP042582_1_861230_862789) and NZ_CP042582_1_753386_754063 and NZ_CP042582_1_864673_865464

3. cytochrome-c oxidase (H+/e- = 2) (rxn10043_c0), EC 1.9.3.1
   6 H+ [cytosol] + 0.5 O2 [cytosol] + 2 Cytochrome c2+ [cytosol] → H2O [cytosol] + 2 Cytochrome c3+ [cytosol] + 4 H+ [extracellular space]
   Genes: (NZ_CP042582_1_751899_753356 or NZ_CP042582_1_861230_862789) and NZ_CP042582_1_753386_754063 and NZ_CP042582_1_864673_865464

4. cytochrome-c oxidase (2 protons translocated) (rxn13688_c0), EC 1.9.3.1
   4 H+ [cytosol] + 0.5 O2 [cytosol] + 2 Cytochrome c2+ [cytosol] → H2O [cytosol] + 2 Cytochrome c3+ [cytosol] + 2 H+ [extracellular space]
   Genes: (NZ_CP042582_1_751899_753356 or NZ_CP042582_1_861230_862789) and NZ_CP042582_1_753386_754063 and NZ_CP042582_1_864673_865464

Genes: NZ_CP042582_1_751899_753356, NZ_CP042582_1_861185_862786, NZ_CP042582_1_753386_754063, NZ_CP042582_1_860386_861090, NZ_CP042582_1_864673_865464, NZ_CP042582_1_861230_862789